Trehalose biosynthesis in Paraburkholderia sprentiae WSM5005

Class: Glycan biosynthesis. Proteins placed by automatic annotation (unreviewed entries).

Member: alpha,alpha-trehalose-phosphate synthase (UDP-forming) (EC 2.4.1.15). Genes: otsA (BJG93_08645, A0A1I9YGK5), otsA (BJG93_01790, A0A1I9YKK6), otsA (BJG93_05115, A0A1I9YKU3)
  D-glucose 6-phosphate + UDP-alpha-D-glucose = alpha,alpha-trehalose 6-phosphate + UDP + H(+) [RHEA:18889]
Member: trehalose-phosphatase (EC 3.1.3.12). Genes: otsB (BJG93_01785, A0A1I9YD86)
  alpha,alpha-trehalose 6-phosphate + H2O = alpha,alpha-trehalose + phosphate [RHEA:23420]
Other members. Genes: treZ (BJG93_20925, A0A1I9YNK1)
